# Glycolysis / Gluconeogenesis - Vibrio ostreae
KEGG pathway vos00010
Organism: Vibrio ostreae (Prokaryotes > Bacteria > other Gammaproteobacteria > Vibrio)
The steps and any description are KEGG's general ones. This genome's genes are matched to them by orthology.
Only part of this genome's gene assignments is listed here.
Class: Metabolism > Carbohydrate metabolism

Gluconeogenesis, oxaloacetate => fructose-6P (module M00003, complete in this genome):
1. Oxaloacetate => Phosphoenolpyruvate. ATP + Oxaloacetate <=> ADP + Phosphoenolpyruvate + CO2 (R00341, EC 4.1.1.49). Catalysed by phosphoenolpyruvate carboxykinase (ATP): pckA (KNV97_19620).
2. Phosphoenolpyruvate <=> 2-Phospho-D-glycerate. 2-Phospho-D-glycerate <=> Phosphoenolpyruvate + H2O (R00658, EC 4.2.1.11). Catalysed by enolase 1/2/3: eno (KNV97_21045).
3. 2-Phospho-D-glycerate <=> 3-Phospho-D-glycerate (R01518, EC 5.4.2.12). Catalysed by 2,3-bisphosphoglycerate-independent phosphoglycerate mutase: gpmM (KNV97_17420).
4. 3-Phospho-D-glycerate <=> 3-Phospho-D-glyceroyl phosphate. ATP + 3-Phospho-D-glycerate <=> ADP + 3-Phospho-D-glyceroyl phosphate (R01512, EC 2.7.2.3). Catalysed by phosphoglycerate kinase: KNV97_16605.
5. 3-Phospho-D-glyceroyl phosphate <=> D-Glyceraldehyde 3-phosphate. D-Glyceraldehyde 3-phosphate + Orthophosphate + NAD+ <=> 3-Phospho-D-glyceroyl phosphate + NADH + H+ (R01061, EC 1.2.1.12). Catalysed by glyceraldehyde 3-phosphate dehydrogenase (phosphorylating): KNV97_03410, gap (KNV97_13400).
6. D-Glyceraldehyde 3-phosphate <=> Glycerone phosphate (R01015, EC 5.3.1.1). Catalysed by triosephosphate isomerase (TIM): tpiA (KNV97_19970).
7. Glycerone phosphate + D-Glyceraldehyde 3-phosphate <=> D-Fructose 1,6-bisphosphate. D-Fructose 1,6-bisphosphate <=> Glycerone phosphate + D-Glyceraldehyde 3-phosphate (R01068, EC 4.1.2.13). Catalysed by fructose-bisphosphate aldolase, class II: fbaA (KNV97_16600).
8. D-Fructose 1,6-bisphosphate => D-Fructose 6-phosphate. D-Fructose 1,6-bisphosphate + H2O <=> D-Fructose 6-phosphate + Orthophosphate (R00762, EC 3.1.3.11). Catalysed by fructose-1,6-bisphosphatase II: glpX (KNV97_19890); fructose-1,6-bisphosphatase I: fbp (KNV97_20550).

Pyruvate oxidation, pyruvate => acetyl-CoA (module M00307, complete in this genome):
1. Pyruvate + Thiamin diphosphate => 2-(alpha-Hydroxyethyl)thiamine diphosphate. Pyruvate + Thiamin diphosphate <=> 2-(alpha-Hydroxyethyl)thiamine diphosphate + CO2 (R00014, EC 1.2.4.1). Catalysed by pyruvate dehydrogenase E1 component: aceE (KNV97_21205).
2. 2-(alpha-Hydroxyethyl)thiamine diphosphate + Enzyme N6-(lipoyl)lysine <=> [Dihydrolipoyllysine-residue acetyltransferase] S-acetyldihydrolipoyllysine + Thiamin diphosphate (R03270, EC 1.2.4.1). Catalysed by pyruvate dehydrogenase E1 component: aceE.
3. [Dihydrolipoyllysine-residue acetyltransferase] S-acetyldihydrolipoyllysine <=> Acetyl-CoA + Enzyme N6-(dihydrolipoyl)lysine. Acetyl-CoA + Enzyme N6-(dihydrolipoyl)lysine <=> CoA + [Dihydrolipoyllysine-residue acetyltransferase] S-acetyldihydrolipoyllysine (R02569, EC 2.3.1.12). Catalysed by pyruvate dehydrogenase E2 component (dihydrolipoyllysine-residue acetyltransferase): aceF (KNV97_21210).
  Alternative to steps 1-3: Pyruvate => Acetyl-CoA. Pyruvate + CoA + NAD+ <=> Acetyl-CoA + CO2 + NADH + H+ (R00209, EC 1.2.1.104). Catalysed by pyruvate dehydrogenase E1 component: aceE; dihydrolipoyl dehydrogenase: lpdA (KNV97_21215); pyruvate dehydrogenase E2 component (dihydrolipoyllysine-residue acetyltransferase): aceF.
4. Enzyme N6-(dihydrolipoyl)lysine <=> Enzyme N6-(lipoyl)lysine. Enzyme N6-(dihydrolipoyl)lysine + NAD+ <=> Enzyme N6-(lipoyl)lysine + NADH + H+ (R07618, EC 1.8.1.4). Catalysed by dihydrolipoyl dehydrogenase: lpdA.

Glycolysis (Embden-Meyerhof pathway), glucose => pyruvate (module M00001, partly present):
1. alpha-D-Glucose => alpha-D-Glucose 6-phosphate. Reaction R01786 or R02189 or R09085.
2. alpha-D-Glucose 6-phosphate <=> D-Fructose 6-phosphate (R13199, EC 5.3.1.9). Catalysed by glucose-6-phosphate isomerase: pgi (KNV97_17185).
3. D-Fructose 6-phosphate => D-Fructose 1,6-bisphosphate. ATP + D-Fructose 6-phosphate <=> ADP + D-Fructose 1,6-bisphosphate (R00756, EC 2.7.1.11). Catalysed by 6-phosphofructokinase 1: pfkA (KNV97_19885).
4. D-Fructose 1,6-bisphosphate <=> Glycerone phosphate + D-Glyceraldehyde 3-phosphate. Reaction R01068 (fbaA), as in step 7 of module M00003.
5. Glycerone phosphate <=> D-Glyceraldehyde 3-phosphate. Reaction R01015 (tpiA), as in step 6 of module M00003.
6. D-Glyceraldehyde 3-phosphate <=> 3-Phospho-D-glyceroyl phosphate. Reaction R01061 (KNV97_03410, gap), as in step 5 of module M00003.
7. 3-Phospho-D-glyceroyl phosphate <=> 3-Phospho-D-glycerate. Reaction R01512 (KNV97_16605), as in step 4 of module M00003.
8. 3-Phospho-D-glycerate <=> 2-Phospho-D-glycerate. Reaction R01518 (gpmM), as in step 3 of module M00003.
9. 2-Phospho-D-glycerate <=> Phosphoenolpyruvate. Reaction R00658 (eno), as in step 2 of module M00003.
10. Phosphoenolpyruvate => Pyruvate. ATP + Pyruvate <=> ADP + Phosphoenolpyruvate (R00200, EC 2.7.1.40). Catalysed by pyruvate kinase: pyk (KNV97_08110), pykF (KNV97_16570).

Further reactions:
  alpha-D-Glucose <=> beta-D-Glucose (R01602, EC 5.1.3.3). Catalysed by aldose 1-epimerase: galM (KNV97_15360).
  alpha-D-Glucose 6-phosphate <=> beta-D-Glucose 6-phosphate (R02739, EC 5.1.3.15, 5.3.1.9). Catalysed by glucose-6-phosphate 1-epimerase: KNV97_13405; glucose-6-phosphate isomerase: pgi.
  alpha-D-Glucose 6-phosphate <=> beta-D-Fructose 6-phosphate (R02740, EC 5.3.1.9). Catalysed by glucose-6-phosphate isomerase: pgi.
  Pyruvate <=> Phosphoenolpyruvate. ATP + Pyruvate + H2O <=> AMP + Phosphoenolpyruvate + Orthophosphate (R00199, EC 2.7.9.2). Catalysed by pyruvate, water dikinase: KNV97_11140.
  Acetyl-CoA => Acetate. ATP + Acetate + CoA <=> ADP + Acetyl-CoA + Orthophosphate (R00229, EC 6.2.1.13). Catalysed by acetate---CoA ligase (ADP-forming): KNV97_16540.
  Acetate => Acetyl-CoA. ATP + Acetate + CoA <=> AMP + Diphosphate + Acetyl-CoA (R00235, EC 6.2.1.1). Catalysed by acetyl-CoA synthetase: acs (KNV97_17630).
  Acetaldehyde <=> Acetate. Acetaldehyde + NADP+ + H2O <=> Acetate + NADPH + H+ (R00711, EC 1.2.1.-). Catalysed by aldehyde dehydrogenase: KNV97_00285, KNV97_06095.
  (S)-Lactate <=> Pyruvate. (S)-Lactate + NAD+ <=> Pyruvate + NADH + H+ (R00703, EC 1.1.1.27). Catalysed by L-lactate dehydrogenase: KNV97_10680.
  Ethanol <=> Acetaldehyde. Ethanol + NADP+ <=> Acetaldehyde + NADPH + H+ (R00746, EC 1.1.1.2). Catalysed by alcohol dehydrogenase (NADP+): KNV97_11865.
  Ethanol <=> Acetaldehyde. Ethanol + NAD+ <=> Acetaldehyde + NADH + H+ (R00754, EC 1.1.1.1). Catalysed by S-(hydroxymethyl)glutathione dehydrogenase / alcohol dehydrogenase: KNV97_14680; acetaldehyde dehydrogenase / alcohol dehydrogenase: adhE (KNV97_07965); alcohol dehydrogenase: yiaY (KNV97_00500).
  D-Glucose 1-phosphate <=> alpha-D-Glucose 6-phosphate (R00959, EC 5.4.2.2). Catalysed by phosphoglucomutase: pgm (KNV97_07515).
  D-Glucose => alpha-D-Glucose 6-phosphate. Protein N(pi)-phospho-L-histidine + D-Glucose <=> Protein histidine + alpha-D-Glucose 6-phosphate (R02738, EC 2.7.1.199). Catalysed by sugar PTS system EIIA component: crr (KNV97_14330); glucose PTS system EIICB or EIICBA component: ptsG (KNV97_08075); glucose PTS system EIICBA or EIICB component: KNV97_08065.
  Salicin => Salicin 6-phosphate. Protein N(pi)-phospho-L-histidine + Salicin <=> Protein histidine + Salicin 6-phosphate (R04394, EC 2.7.1.-). Catalysed by sugar PTS system EIIA component: crr.
  Arbutin => Arbutin 6-phosphate. Protein N(pi)-phospho-L-histidine + Arbutin <=> Protein histidine + Arbutin 6-phosphate (R05132, EC 2.7.1.-). Catalysed by sugar PTS system EIIA component: crr.
  Ethanol => Acetaldehyde. Ethanol + Ubiquinone <=> Acetaldehyde + Ubiquinol (R09479, EC 1.1.5.5). Catalysed by alcohol dehydrogenase (quinone), cytochrome c subunit: KNV97_03905.

Modules complete in this genome:
  Glycolysis, core module involving three-carbon compounds (M00002)
  Gluconeogenesis, oxaloacetate => fructose-6P (M00003)
  Pyruvate oxidation, pyruvate => acetyl-CoA (M00307)
